Organism: Dorcoceras hygrometricum. Proteins placed by automatic annotation (unreviewed entries).

Member: 3-hydroxyisobutyrate dehydrogenase (EC 1.1.1.31). Genes: F511_32701 (A0A2Z7BY16)
  3-hydroxy-2-methylpropanoate + NAD(+) = 2-methyl-3-oxopropanoate + NADH + H(+) [RHEA:17681]

Pathway: L-valine degradation (amino-acid degradation) in Dorcoceras hygrometricum.
